1-deoxy-D-xylulose 5-phosphate biosynthesis in Paenibacillus popilliae ATCC 14706

Class: Metabolic intermediate biosynthesis. Proteins placed by automatic annotation (unreviewed entries).

Sub-pathway: 1-deoxy-D-xylulose 5-phosphate from D-glyceraldehyde 3-phosphate and pyruvate
Step 1 of 1: 1-deoxy-D-xylulose-5-phosphate synthase (EC 2.2.1.7). Genes: dxs (PPOP_2386, M9M6B0)
  D-glyceraldehyde 3-phosphate + pyruvate + H(+) = 1-deoxy-D-xylulose 5-phosphate + CO2 [RHEA:12605]
